# RNA biosynthesis > transcriptional regulation > transcription factor (ARID)

Organism: Setaria italica
Source: MapMan bin assignment (PLAZA 5.0)

Genes assigned to this bin (4):
Seita.1G295300, Seita.4G213100, Seita.7G021200, Seita.9G236500

Identifier: 15.5.25
Parent bin: RNA biosynthesis > transcriptional regulation
